A KEGG organism pathway
Organism: Endomicrobium proavitum (Prokaryotes > Bacteria > Elusimicrobiota > Endomicrobium)
The steps and any description are KEGG's general ones. This genome's genes are matched to them by orthology.

Reaction sequence 1
Step 1: UMP <=> UDP. ATP + UMP <=> ADP + UDP (R00158, EC 2.7.4.22). Catalysed by uridylate kinase: pyrH (Epro_0270).
Step 2: UDP <=> UTP. ATP + UDP <=> ADP + UTP (R00156, EC 2.7.4.6). Catalysed by nucleoside-diphosphate kinase: ndk (Epro_0607).
Step 3: UTP => CTP. ATP + UTP + Ammonia <=> ADP + Orthophosphate + CTP (R00571, EC 6.3.4.2). Catalysed by CTP synthase: pyrG (Epro_0371). Alternatively: ATP + UTP + L-Glutamine + H2O <=> ADP + Orthophosphate + CTP + L-Glutamate (R00573, EC 6.3.4.2). Catalysed by CTP synthase: pyrG.
Step 4: CTP <=> CDP. ATP + CDP <=> ADP + CTP (R00570, EC 2.7.4.6). Catalysed by nucleoside-diphosphate kinase: ndk.

Reaction sequence 2
Step 1: L-Glutamine => Carbamoyl phosphate. 2 ATP + L-Glutamine + HCO3- + H2O <=> 2 ADP + Orthophosphate + L-Glutamate + Carbamoyl phosphate (R00575, EC 6.3.5.5). Catalysed by carbamoyl-phosphate synthase large subunit: carB (Epro_0369); carbamoyl-phosphate synthase small subunit: carA (Epro_0368).
Step 2: Carbamoyl phosphate => N-Carbamoyl-L-aspartate. Carbamoyl phosphate + L-Aspartate <=> Orthophosphate + N-Carbamoyl-L-aspartate (R01397, EC 2.1.3.2). Catalysed by aspartate carbamoyltransferase catalytic subunit: pyrB (Epro_0636).
Step 3: N-Carbamoyl-L-aspartate <=> (S)-Dihydroorotate. (S)-Dihydroorotate + H2O <=> N-Carbamoyl-L-aspartate (R01993, EC 3.5.2.3). Catalysed by dihydroorotase: pyrC (Epro_0635).
Step 4: (S)-Dihydroorotate <=> Orotate. (S)-Dihydroorotate + NAD+ <=> Orotate + H+ + NADH (R01869, EC 1.3.1.14). Catalysed by dihydroorotate dehydrogenase electron transfer subunit: pyrK (Epro_0634); dihydroorotate dehydrogenase (NAD+) catalytic subunit: pyrD (Epro_0633).
Step 5: Orotate + 5-Phospho-alpha-D-ribose 1-diphosphate <=> Orotidine 5'-phosphate. Orotidine 5'-phosphate + Diphosphate <=> Orotate + 5-Phospho-alpha-D-ribose 1-diphosphate (R01870, EC 2.4.2.10). Catalysed by orotate phosphoribosyltransferase: pyrE (Epro_0807).
Step 6: Orotidine 5'-phosphate => UMP. Orotidine 5'-phosphate <=> UMP + CO2 (R00965, EC 4.1.1.23). Catalysed by orotidine-5'-phosphate decarboxylase: pyrF (Epro_0632).

Reaction sequence 3 (genes listed for only part of it)
Step 1: UDP => dUDP. dUDP + Thioredoxin disulfide + H2O <=> Thioredoxin + UDP (R02018, EC 1.17.4.1). Catalysed by ribonucleoside-diphosphate reductase alpha chain: nrdE (Epro_0655).
Step 2: dUDP <=> dUTP. ATP + dUDP <=> ADP + dUTP (R02331, EC 2.7.4.6). Catalysed by nucleoside-diphosphate kinase: ndk.
Step 3: dUTP => dUMP. Reaction R02100. No gene is listed for this step.
Step 4: dUMP => dTMP. 5,10-Methylenetetrahydrofolate + dUMP + NADPH + H+ <=> Tetrahydrofolate + dTMP + NADP+ (R06613, EC 2.1.1.148). Catalysed by thymidylate synthase (FAD): thyX (Epro_0658).
Step 5: dTMP => dTDP. ATP + dTMP <=> ADP + dTDP (R02094, EC 2.7.4.9). Catalysed by dTMP kinase: tmk (Epro_0066).
Step 6: dTDP <=> dTTP. ATP + dTDP <=> ADP + dTTP (R02093, EC 2.7.4.6). Catalysed by nucleoside-diphosphate kinase: ndk.

Reaction sequence 4
Step 1: ADP => dADP. dADP + Thioredoxin disulfide + H2O <=> Thioredoxin + ADP (R02017, EC 1.17.4.1). Catalysed by ribonucleoside-diphosphate reductase alpha chain: nrdE.
Step 2: dADP => dATP. ATP + dADP <=> ADP + dATP (R01137, EC 2.7.4.6). Catalysed by nucleoside-diphosphate kinase: ndk.
Step 3: New starting compound: GDP => dGDP. dGDP + Thioredoxin disulfide + H2O <=> GDP + Thioredoxin (R02019, EC 1.17.4.1). Catalysed by ribonucleoside-diphosphate reductase alpha chain: nrdE.
Step 4: dGDP => dGTP. ATP + dGDP <=> ADP + dGTP (R01857, EC 2.7.4.6). Catalysed by nucleoside-diphosphate kinase: ndk.
Step 5: New starting compound: CDP => dCDP. dCDP + Thioredoxin disulfide + H2O <=> Thioredoxin + CDP (R02024, EC 1.17.4.1). Catalysed by ribonucleoside-diphosphate reductase alpha chain: nrdE.
Step 6: dCDP <=> dCTP. ATP + dCDP <=> ADP + dCTP (R02326, EC 2.7.4.6). Catalysed by nucleoside-diphosphate kinase: ndk.
Step 7: New starting compound: UDP => dUDP. Reaction R02018 (nrdE), as in step 1 of reaction sequence 3.
Step 8: dUDP <=> dUTP. Reaction R02331 (ndk), as in step 2 of reaction sequence 3.

Further reactions
- Uracil => UMP. UMP + Diphosphate <=> Uracil + 5-Phospho-alpha-D-ribose 1-diphosphate (R00966, EC 2.4.2.9). Catalysed by pyrimidine operon attenuation protein / uracil phosphoribosyltransferase: pyrR (Epro_0637).
- UMP => Uridine. UMP + H2O <=> Uridine + Orthophosphate (R00963, EC 3.1.3.5). Catalysed by 5'/3'-nucleotidase: surE (Epro_0302).
- Uridine <=> Uracil. Uridine + Orthophosphate <=> Uracil + alpha-D-Ribose 1-phosphate (R01876, EC 2.4.2.2). Catalysed by pyrimidine-nucleoside phosphorylase: deoA (Epro_0258).
- dUMP => dUDP. ATP + dUMP <=> ADP + dUDP (R02098, EC 2.7.4.9). Catalysed by dTMP kinase: tmk.
- dUMP => Deoxyuridine. dUMP + H2O <=> Deoxyuridine + Orthophosphate (R02102, EC 3.1.3.5). Catalysed by 5'/3'-nucleotidase: surE.
- Deoxyuridine <=> Uracil. Deoxyuridine + Orthophosphate <=> Uracil + 2-Deoxy-D-ribose 1-phosphate (R02484, EC 2.4.2.2). Catalysed by pyrimidine-nucleoside phosphorylase: deoA.
- dTMP => Thymidine. dTMP + H2O <=> Thymidine + Orthophosphate (R01569, EC 3.1.3.5). Catalysed by 5'/3'-nucleotidase: surE.
- Thymidine <=> Thymine + 2-Deoxy-D-ribose 1-phosphate. Thymidine + Orthophosphate <=> Thymine + 2-Deoxy-D-ribose 1-phosphate (R01570, EC 2.4.2.2). Catalysed by pyrimidine-nucleoside phosphorylase: deoA.
- dTTP => dTMP. dTTP + H2O <=> dTMP + Diphosphate (R11323, EC 3.6.1.-). Catalysed by nucleoside triphosphate pyrophosphatase: maf (Epro_0883).
- UTP => UMP. UTP + H2O <=> UMP + Diphosphate (R00662, EC 3.6.1.-). Catalysed by nucleoside triphosphate pyrophosphatase: maf.
- UTP => dUTP. UTP + Formate <=> dUTP + CO2 + H2O (R11635, EC 1.1.98.6). Catalysed by ribonucleoside-triphosphate reductase (formate): nrdD (Epro_0967).
- CTP => CMP. CTP + H2O <=> CMP + Diphosphate (R00515, EC 3.6.1.-). Catalysed by nucleoside triphosphate pyrophosphatase: maf.
- Cytosine <=> Cytidine. Cytidine + Orthophosphate <=> Cytosine + alpha-D-Ribose 1-phosphate (R02296, EC 2.4.2.2). Catalysed by pyrimidine-nucleoside phosphorylase: deoA.
- CMP => Cytidine. CMP + H2O <=> Cytidine + Orthophosphate (R00511, EC 3.1.3.5). Catalysed by 5'/3'-nucleotidase: surE.
- dCMP => dUMP. dCMP + H2O <=> dUMP + Ammonia (R01663, EC 3.5.4.12). Catalysed by dCMP deaminase: comEB (Epro_0265).
- dCMP => Deoxycytidine. dCMP + H2O <=> Deoxycytidine + Orthophosphate (R01664, EC 3.1.3.5). Catalysed by 5'/3'-nucleotidase: surE.
- 2'-Deoxy-5-hydroxymethylcytidine-5'-diphosphate => 2'-Deoxy-5-hydroxymethylcytidine-5'-triphosphate. 2'-Deoxy-5-hydroxymethylcytidine-5'-diphosphate + ATP <=> 2'-Deoxy-5-hydroxymethylcytidine-5'-triphosphate + ADP (R00139, EC 2.7.4.6). Catalysed by nucleoside-diphosphate kinase: ndk.
- Deoxycytidine => Deoxyuridine. Deoxycytidine + H2O <=> Deoxyuridine + Ammonia (R02485, EC 3.5.4.5). Catalysed by cytidine deaminase: cdd (Epro_0260).
- dCTP => dUTP. dCTP + H2O <=> dUTP + Ammonia (R02325, EC 3.5.4.13). Catalysed by dCTP deaminase: dcd (Epro_0653).
- Cytidine => Uridine. Cytidine + H2O <=> Uridine + Ammonia (R01878, EC 3.5.4.5). Catalysed by cytidine deaminase: cdd.
- CTP => dCTP. CTP + Formate <=> dCTP + CO2 + H2O (R11636, EC 1.1.98.6). Catalysed by ribonucleoside-triphosphate reductase (formate): nrdD.
- 3'-UMP => Uridine. 3'-UMP + H2O <=> Uridine + Orthophosphate (R01877, EC 3.1.3.6). Catalysed by 5'/3'-nucleotidase: surE.
- 3'-CMP => Cytidine. 3'-CMP + H2O <=> Cytidine + Orthophosphate (R02370, EC 3.1.3.6). Catalysed by 5'/3'-nucleotidase: surE.

This pathway is Pyrimidine metabolism - Endomicrobium proavitum.
KEGG pathway epo00240
Class: Metabolism > Nucleotide metabolism

Modules complete in this genome
- Pyrimidine ribonucleotide biosynthesis, UMP => UDP/UTP,CDP/CTP (M00052)
